Organism: Natronococcus occultus SP4, genome GCF_000328685.1 (Euryarchaeota); 6 of 10 orthologous groups of one pathway present.

- AcoB, Pyruvate/2-oxoglutarate/acetoin dehydrogenase complex, dehydrogenase (E1) component, beta subunit (COG0022; EC 1.2.4.1): NATOC_RS04190 (WP_015320174.1, 336 aa), NATOC_RS04275 (WP_015320193.1, 343 aa), NATOC_RS18350 (WP_015322980.1, 328 aa)
- AceF, Pyruvate/2-oxoglutarate dehydrogenase complex, dihydrolipoamide acyltransferase (E2) component (COG0508; EC 2.3.1.12): NATOC_RS04205 (WP_015320177.1, 601 aa), NATOC_RS04270 (WP_015320192.1, 87 aa), NATOC_RS17860 (WP_015322887.1, 263 aa), NATOC_RS18345 (WP_015322979.1, 540 aa)
- PorA, Pyruvate:ferredoxin oxidoreductase or related 2-oxoacid:ferredoxin oxidoreductase, alpha subunit (COG0674; EC 1.2.7.1): NATOC_RS04210 (WP_049888648.1, 634 aa), NATOC_RS17155 (WP_015322739.1, 585 aa)
- PorB, Pyruvate:ferredoxin oxidoreductase or related 2-oxoacid:ferredoxin oxidoreductase, beta subunit (COG1013; EC 1.2.7.1): NATOC_RS04215 (WP_015320179.1, 311 aa), NATOC_RS17160 (WP_015322740.1, 288 aa)
- PorG, Pyruvate:ferredoxin oxidoreductase or related 2-oxoacid:ferredoxin oxidoreductase, gamma subunit (COG1014; EC 1.2.7.1): NATOC_RS04210 (WP_049888648.1, 634 aa), NATOC_RS17155 (WP_015322739.1, 585 aa)
- AcoA, TPP-dependent pyruvate or acetoin dehydrogenase subunit alpha (COG1071; EC 1.2.4.1): NATOC_RS02180 (WP_015319777.1, 348 aa), NATOC_RS04185 (WP_015320173.1, 362 aa), NATOC_RS04280 (WP_049888649.1, 337 aa), NATOC_RS18355 (WP_015322981.1, 376 aa)
Not found in this genome: PorD (COG1144), PflD (COG1882), AceE (COG2609), PDC1 (COG3961)

Pathway or system: Pyruvate oxidation.
